Organism: Arthrobacter psychrolactophilus. Proteins placed by automatic annotation (unreviewed entries).

Sub-pathway: L-isoleucine from 2-oxobutanoate
Step 1 of 4: acetolactate synthase (EC 2.2.1.6). Genes: CVS30_02900 (A0A2V5ISW9), CVS30_02905 (A0A2V5J905)
  2 pyruvate + H(+) = (2S)-2-acetolactate + CO2 [RHEA:25249]
Step 2 of 4: ketol-acid reductoisomerase (NADP(+)) (EC 1.1.1.86); ketol-acid reductoisomerase [NAD(P)(+)] (EC 1.1.1.383). Genes: ilvC (CVS30_02895, A0A2V5ISW4)
  (2R)-2,3-dihydroxy-3-methylbutanoate + NADP(+) = (2S)-2-acetolactate + NADPH + H(+) [RHEA:22068]
  (2R,3R)-2,3-dihydroxy-3-methylpentanoate + NADP(+) = (S)-2-ethyl-2-hydroxy-3-oxobutanoate + NADPH + H(+) [RHEA:13493]
Step 3 of 4: dihydroxy-acid dehydratase (EC 4.2.1.9). Genes: ilvD (CVS30_01170, A0A2V5J0A0), ilvD (CVS30_02910, A0A2V5JNI8)
  (2R,3R)-2,3-dihydroxy-3-methylpentanoate = (S)-3-methyl-2-oxopentanoate + H2O [RHEA:27694]
  (2R)-2,3-dihydroxy-3-methylbutanoate = 3-methyl-2-oxobutanoate + H2O [RHEA:24809]
Step 4 of 4: branched-chain-amino-acid transaminase (EC 2.6.1.42). Genes: CVS30_02775 (A0A2V5IVX8)
  L-valine + 2-oxoglutarate = 3-methyl-2-oxobutanoate + L-glutamate [RHEA:24813]
  L-leucine + 2-oxoglutarate = 4-methyl-2-oxopentanoate + L-glutamate [RHEA:18321]
  L-isoleucine + 2-oxoglutarate = (S)-3-methyl-2-oxopentanoate + L-glutamate [RHEA:24801]

Pathway: L-isoleucine biosynthesis (amino-acid biosynthesis) in Arthrobacter psychrolactophilus.
